Organism: Saccharum spontaneum
Source: MapMan bin assignment (PLAZA 5.0)

Genes assigned to this bin (3):
- Sspon.01G0020410-1A
- Sspon.01G0020410-3D
- Sspon.01G0020410-2C

MapMan bin: External stimuli response > symbiont > symbiosis signalling pathway > LysM receptor kinase (NFR5/NFP)
Identifier: 26.10.1.2
Parent bin: External stimuli response > symbiont > symbiosis signalling pathway
